Organism: Quercus lobata
Source: MapMan bin assignment (PLAZA 5.0)

Genes assigned to this bin (2):
- LOC115973701 (WD repeat-containing protein PCN-like)
- LOC115971395 (WD repeat-containing protein PCN-like)

MapMan bin: Protein biosynthesis > ribosome biogenesis > small ribosomal subunit (SSU) > SSU processome > pre-40S ribosomal subunit nuclear assembly > UtpA module > assembly factor (UTP4/PCN)
Identifier: 17.1.3.2.1.2.1
Parent bin: Protein biosynthesis > ribosome biogenesis > small ribosomal subunit (SSU) > SSU processome > pre-40S ribosomal subunit nuclear assembly > UtpA module
